Propanoate degradation in Mangrovihabitans endophyticus

Class: Organic acid metabolism. Proteins placed by automatic annotation (unreviewed entries).

Member: aconitate hydratase (EC 4.2.1.3). Genes: GCM10012284_01920 (A0A8J3BSY5), GCM10012284_11070 (A0A8J3BW44)
  citrate = D-threo-isocitrate [RHEA:10336]
Member: 3-isopropylmalate dehydratase (EC 4.2.1.33). Genes: leuC (GCM10012284_52140, A0A8J3FQX9)
  (2R,3S)-3-isopropylmalate = (2S)-2-isopropylmalate [RHEA:32287]
